One carbon pool by folate in Candidatus Blochmannia chromaiodes str. 640
Subsystem of Path2Models BMID000000142423, a genome-scale metabolic model of Candidatus Blochmannia chromaiodes str. 640. It holds 21 reactions and 8 genes.
The model assigns no subsystems; reactions are grouped by the KEGG pathway of their KEGG reaction, so a group may be only a fragment of its pathway. Arrows are two-way because the pipeline did not curate directions.

1. 5,10-Methylenetetrahydrofolate:glycine hydroxymethyltransferase (MNXR2619_i), EC 2.1.2.1
   (6R)-5,10-methylenetetrahydrofolate + H2O + glycine ⇌ L-serine + (6S)-5,6,7,8-tetrahydrofolate  (intracellular)
   Genes: BCHRO640_571

2. 10-Formyltetrahydrofolate:5'-phosphoribosyl-5-amino-4-imidazolecarboxamide formyltransferase (MNXR588_i), EC 2.1.2.3
   10-formyltetrahydrofolate(2-) + 5-amino-1-(5-phospho-D-ribosyl)imidazole-4-carboxamide(2-) ⇌ 5-formamido-1-(5-phospho-D-ribosyl)imidazole-4-carboxamide(2-) + (6S)-5,6,7,8-tetrahydrofolate  (intracellular)
   Genes: BCHRO640_591

3. 5,6,7,8-tetrahydrofolate:NAD+ oxidoreductase (MNXR14705_i), EC 1.5.1.3
   H(+) + NADH(2-) + dihydrofolate(2-) ⇌ (6S)-5,6,7,8-tetrahydrofolate + NAD(+)  (intracellular)
   Genes: BCHRO640_129

4. dihydrofolate:NAD+ oxidoreductase (MNXR14999_i), EC 1.5.1.3
   H(+) + NADH(2-) + folate ⇌ dihydrofolate(2-) + NAD(+)  (intracellular)
   Genes: BCHRO640_129

5. 5,6,7,8-tetrahydrofolate:NADP+ oxidoreductase (MNXR1561_i), EC 1.5.1.3
   H(+) + dihydrofolate(2-) + NADPH ⇌ NADP(+) + (6S)-5,6,7,8-tetrahydrofolate  (intracellular)
   Genes: BCHRO640_129

6. dihydrofolate:NADP+ oxidoreductase (MNXR2269_i), EC 1.5.1.3
   H(+) + NADPH + folate ⇌ dihydrofolate(2-) + NADP(+)  (intracellular)
   Genes: BCHRO640_129

7. 5-methyltetrahydrofolate:NADP+ oxidoreductase (MNXR3645_i), EC 1.5.1.20, 1.7.99.5
   H(+) + (6R)-5,10-methylenetetrahydrofolate + NADPH ⇌ 5-methyltetrahydrofolate(2-) + NADP(+)  (intracellular)
   Genes: BCHRO640_641

8. 5-methyltetrahydrofolate:NAD+ oxidoreductase (MNXR3644_i), EC 1.5.1.20
   H(+) + NADH(2-) + (6R)-5,10-methylenetetrahydrofolate ⇌ 5-methyltetrahydrofolate(2-) + NAD(+)  (intracellular)
   Genes: BCHRO640_641

9. 5-Methyltetrahydrofolate:L-homocysteine S-methyltransferase (MNXR3495_i), EC 2.1.1.13, 2.1.1.14
   L-methionine zwitterion + (6S)-5,6,7,8-tetrahydrofolate ⇌ homocysteine zwitterion + 5-methyltetrahydrofolate(2-)  (intracellular)
   Genes: BCHRO640_675

10. 5-methyltetrahydrofolate:ferredoxin oxidoreductase (MNXR8683_i), EC 1.5.7.1
   2 H(+) + 2 reduced ferredoxin + (6R)-5,10-methylenetetrahydrofolate ⇌ 2 oxidized ferredoxin + 5-methyltetrahydrofolate(2-)  (intracellular)
   Genes: BCHRO640_641

11. 5,6,7,8-tetrahydrofolate:NAD+ oxidoreductase (MNXR14706_i), EC 1.5.1.3
   2 H(+) + 2 NADH(2-) + folate ⇌ (6S)-5,6,7,8-tetrahydrofolate + 2 NAD(+)  (intracellular)
   Genes: BCHRO640_129

12. 5,10-methylenetetrahydrofolate:NAD+ oxidoreductase (MNXR3643_i), EC 1.5.1.15, 1.5.1.5
   (6R)-5,10-methylenetetrahydrofolate + NAD(+) ⇌ NADH(2-) + (6R)-5,10-methenyltetrahydrofolate  (intracellular)
   Genes: BCHRO640_322

13. 5,10-Methenyltetrahydrofolate 5-hydrolase (decyclizing) (MNXR3641_i), EC 3.5.4.9, 6.3.4.3
   H2O + (6R)-5,10-methenyltetrahydrofolate ⇌ H(+) + 10-formyltetrahydrofolate(2-)  (intracellular)
   Genes: BCHRO640_322

14. 10-Formyltetrahydrofolate:L-methionyl-tRNA N-formyltransferase (MNXR55425_i), EC 2.1.2.9
   (6S)-5,6,7,8-tetrahydrofolate + N-formylmethionyl-tRNA(fMet) ⇌ 10-formyltetrahydrofolate(2-) + Met-tRNA(Met)  (intracellular)
   Genes: BCHRO640_227

15. Formate:tetrahydrofolate ligase (ADP-forming) (MNXR2319_i), EC 3.5.4.9, 6.3.4.3
   ATP + formate + (6S)-5,6,7,8-tetrahydrofolate ⇌ 10-formyltetrahydrofolate(2-) + ADP + phosphate  (intracellular)
   Genes: BCHRO640_591

16. 10-Formyltetrahydrofolate:5'-phosphoribosylglycinamide formyltransferase (MNXR2551_i), EC 2.1.2.2
   H(+) + N(2)-formyl-N(1)-(5-phospho-D-ribosyl)glycinamide(2-) + (6S)-5,6,7,8-tetrahydrofolate ⇌ 10-formyltetrahydrofolate(2-) + N(1)-(5-phospho-D-ribosyl)glycinamide(1-)  (intracellular)
   Genes: BCHRO640_591

17. 5,10-methylenetetrahydrofolate:NADP+ oxidoreductase (MNXR3642_i), EC 1.5.1.5
   (6R)-5,10-methylenetetrahydrofolate + NADP(+) ⇌ (6R)-5,10-methenyltetrahydrofolate + NADPH  (intracellular)
   Genes: BCHRO640_322

18. 5-Formyltetrahydrofolate cyclo-ligase (ADP-forming) (MNXR55443_i), EC 6.3.3.2
   H(+) + ATP + 5-Formyltetrahydrofolate ⇌ H(+) + (6R)-5,10-methenyltetrahydrofolate + ADP + phosphate  (intracellular)
   Genes: BCHRO640_271

19. 5,6,7,8-tetrahydrofolate:NADP+ oxidoreductase (MNXR14707_i), EC 1.5.1.3
   2 H(+) + 2 NADPH + folate ⇌ 2 NADP(+) + (6S)-5,6,7,8-tetrahydrofolate  (intracellular)
   Genes: BCHRO640_129

20. 5,10-Methylenetetrahydrofolate:D-alanine 2-hydroxymethyltransferase (MNXR14750_i), EC 2.1.2.7
   D-alanine zwitterion + (6R)-5,10-methylenetetrahydrofolate + H2O ⇌ 2-methylserine zwitterion + (6S)-5,6,7,8-tetrahydrofolate  (intracellular)
   Genes: BCHRO640_571

21. S-aminomethyldihydrolipoylprotein:(6S)-tetrahydrofolate aminomethyltransferase (ammonia-forming) (MNXR55550_i), EC 2.1.2.10
   NH4(+) + dihydrolipoylprotein + (6R)-5,10-methylenetetrahydrofolate ⇌ (6S)-5,6,7,8-tetrahydrofolate + S(8)-aminomethyldihydrolipoylprotein  (intracellular)
   Genes: BCHRO640_571

Genes: BCHRO640_591, BCHRO640_571, BCHRO640_129, BCHRO640_641, BCHRO640_322, BCHRO640_271, BCHRO640_227, BCHRO640_675